Phospholipid metabolism in Rothia nasimurium

Class: Lipid metabolism. Proteins placed by automatic annotation (unreviewed entries).

Other members. Genes: A7979_07530 (A0A1Y1RME7)
